# Styrene degradation - Shewanella glacialimarina
KEGG pathway sgla00643
Organism: Shewanella glacialimarina (Prokaryotes > Bacteria > other Gammaproteobacteria > Shewanella)
Derived from the reference map by orthology, which does not show that the pathway is active here.
Class: Metabolism > Xenobiotics biodegradation and metabolism

## Reactions
* Homogentisate => 4-Maleylacetoacetate. Homogentisate + Oxygen <=> 4-Maleylacetoacetate (R02519, EC 1.13.11.5). Catalysed by homogentisate 1,2-dioxygenase: FJ709_09240.
* 4-Maleylacetoacetate <=> 4-Fumarylacetoacetate (R03181, EC 5.2.1.2). Catalysed by maleylacetoacetate isomerase: maiA (FJ709_07755).
* 4-Fumarylacetoacetate => Fumarate + Acetoacetate. Acetoacetate + Fumarate <=> 4-Fumarylacetoacetate + H2O (R01364, EC 3.7.1.2). Catalysed by fumarylacetoacetate (FAA) hydrolase: FJ709_07750.
* Acrylamide => Acrylic acid. Acrylic acid + Ammonia <=> Acrylamide + H2O (R05551, EC 3.5.1.4). Catalysed by amidase: FJ709_08690.
* 2-Phenylacetamide => Phenylacetic acid. 2-Phenylacetamide + H2O <=> Phenylacetic acid + Ammonia (R02540, EC 3.5.1.4). Catalysed by amidase: FJ709_08690.

## Compounds on the reference map, across all species
Fumarate; Acetoacetate; (S)-Lactate; Acrylic acid; Homogentisate; 2-Hydroxy-2,4-pentadienoate; Phenylacetaldehyde; Lactoyl-CoA; Propenoyl-CoA; 4-Maleylacetoacetate; 4-Fumarylacetoacetate; Acrylamide; Acrylonitrile; 2-Phenylacetamide; 3-Hydroxyphenylacetate; 2-Hydroxyphenylacetate; Styrene; Styrene-cis-2,3-dihydrodiol; 3-Vinylcatechol; Phenylacetic acid; 2-Hydroxy-6-oxoocta-2,4,7-trienoate; Phenylacetonitrile; (Z)-Phenylacetaldehyde oxime; (S)-2-Phenyloxirane

## Related pathways
* Citrate cycle (TCA cycle); Phenylalanine metabolism; Benzoate degradation; Pyruvate metabolism; Propanoate metabolism
